Galactose metabolism in Peribacillus glennii

Class: Carbohydrate metabolism. Proteins placed by automatic annotation (unreviewed entries).

Member: UDP-glucose 4-epimerase (EC 5.1.3.2). Genes: galE (D0466_16105, A0A372L9B4), galE (D0466_02195, A0A372LEU1)
  UDP-alpha-D-glucose = UDP-alpha-D-galactose [RHEA:22168]
